Pyridoxal 5'-phosphate salvage in Taenia asiatica

Class: Cofactor metabolism. Proteins placed by automatic annotation (unreviewed entries).

Sub-pathway: pyridoxal 5'-phosphate from pyridoxal
Step 1 of 1: pyridoxal kinase (EC 2.7.1.35). Genes: TASK_LOCUS5081 (A0A0R3W4T6)
  pyridoxal + ATP = pyridoxal 5'-phosphate + ADP + H(+) [RHEA:10224]
  pyridoxamine + ATP = pyridoxamine 5'-phosphate + ADP + H(+) [RHEA:25104]
  pyridoxine + ATP = pyridoxine 5'-phosphate + ADP + H(+) [RHEA:25108]

Not placed at a step:
Other members. Genes: TASK_LOCUS7005 (A0A0R3W995)
